Adenosylcobalamin biosynthesis in Paenibacillus monticola

Class: Cofactor biosynthesis. Proteins placed by automatic annotation (unreviewed entries).

Sub-pathway: cob(II)yrinate a,c-diamide from sirohydrochlorin (anaerobic route)
Step 6 of 10: cobalt-precorrin-5B (C(1))-methyltransferase (EC 2.1.1.195). Genes: cbiD (GJB61_23165, A0A7X2HAK7)
  Co-precorrin-5B + S-adenosyl-L-methionine = Co-precorrin-6A + S-adenosyl-L-homocysteine [RHEA:26285]
Step 10 of 10: cobyrinate a,c-diamide synthase (glutamine-hydrolyzing) (EC 6.3.5.11). Genes: cbiA (GJB61_23140, A0A7X2H9C2)
  cob(II)yrinate + 2 L-glutamine + 2 ATP + 2 H2O = cob(II)yrinate a,c diamide + 2 L-glutamate + 2 ADP + 2 phosphate + 2 H(+) [RHEA:26289]

Sub-pathway: adenosylcobalamin from cob(II)yrinate a,c-diamide
Step 2 of 7: corrinoid adenosyltransferase (EC 2.5.1.17). Genes: GJB61_23275 (A0A7X2L3Y7)
  2 cob(II)alamin + reduced [electron-transfer flavoprotein] + 2 ATP = 2 adenosylcob(III)alamin + 2 triphosphate + oxidized [electron-transfer flavoprotein] + 3 H(+) [RHEA:28671]
  2 cob(II)yrinate a,c diamide + reduced [electron-transfer flavoprotein] + 2 ATP = 2 adenosylcob(III)yrinate a,c-diamide + 2 triphosphate + oxidized [electron-transfer flavoprotein] + 3 H(+) [RHEA:11528]
Step 5 of 7: adenosylcobinamide-phosphate guanylyltransferase (EC 2.7.7.62); adenosylcobinamide kinase (EC 2.7.1.156). Genes: cobU (GJB61_02540, A0A7X2L118)
  adenosylcob(III)inamide phosphate + GTP + H(+) = adenosylcob(III)inamide-GDP + diphosphate [RHEA:22712]
  adenosylcob(III)inamide + GTP = adenosylcob(III)inamide phosphate + GDP + H(+) [RHEA:15765]
  adenosylcob(III)inamide + ATP = adenosylcob(III)inamide phosphate + ADP + H(+) [RHEA:15769]
Step 7 of 7: adenosylcobinamide-GDP ribazoletransferase (EC 2.7.8.26). Genes: cobS (GJB61_02545, A0A7X2KZN0)
  alpha-ribazole 5'-phosphate + adenosylcob(III)inamide-GDP = adenosylcob(III)alamin 5'-phosphate + GMP + H(+) [RHEA:23560]
  alpha-ribazole + adenosylcob(III)inamide-GDP = adenosylcob(III)alamin + GMP + H(+) [RHEA:16049]

Not placed at a step:
Other members. Genes: cbiE (GJB61_23160, A0A7X2H978), GJB61_23170 (A0A7X2H9A9), cobI (GJB61_23155, A0A7X2H9F8), cobM (GJB61_23150, A0A7X2H9G1), cobK (GJB61_23175, A0A7X2H9H4), cobD (GJB61_02395, A0A7X2KZL9), cobQ (GJB61_02550, A0A7X2L090), cbiN (GJB61_23200, A0A7X2L3Y3), cbiM (GJB61_23205, A0A7X2L423)
